MapMan bin: DNA damage response > nonhomologous end-joining (NHEJ) repair > protein ADP-ribosyltransferase (PARP3)
Species: Lotus japonicus
Database: MapMan bin assignment (PLAZA 5.0)
Identifier: 14.4.4
Parent bin: DNA damage response > nonhomologous end-joining (NHEJ) repair

Genes assigned to this bin (1):
- Lj3g0013381
